Organism: Mus musculus (translated from human by orthology)
Evidence: text mining, prediction, high-throughput screens or automatic expansion of pathway diagrams; not curated as such by hand

Text-mined or predicted regulation:
Transcription factors without a cited paper, each regulates transcription of [this gene product]: Cebpa, Ctcf, E2f1, E2f4, Egr1, Esr1, Ets1, Fos, Foxp1, Gata2, Hnf4a, Prdm14, Stat1, Tfap2c [PAZAR, DoRothEA confidence D]; Foxa1 [HOCOMOCO, JASPAR, PAZAR, DoRothEA confidence C]

Target: Parp6
Identifier: G5E856